# Purine metabolism - Pochonia chlamydosporia
KEGG pathway pchm00230
Organism: Pochonia chlamydosporia (Eukaryotes > Fungi > Ascomycetes > Sordariomycetes)
Projected from a reference pathway through KEGG orthologs, so not all of it need apply to this organism.
Only part of this genome's gene assignments is listed here.
Class: Metabolism > Nucleotide metabolism

[De novo purine biosynthesis, PRPP + glutamine => IMP (module M00048, complete in this genome)]
Step 1: 5-Phospho-alpha-D-ribose 1-diphosphate + L-Glutamine => 5-Phosphoribosylamine. 5-Phosphoribosylamine + Diphosphate + L-Glutamate <=> L-Glutamine + 5-Phospho-alpha-D-ribose 1-diphosphate + H2O (R01072, EC 2.4.2.14). Catalysed by amidophosphoribosyltransferase: VFPPC_05861.
Step 2: 5-Phosphoribosylamine => 5'-Phosphoribosylglycinamide. ATP + 5-Phosphoribosylamine + Glycine <=> ADP + Orthophosphate + 5'-Phosphoribosylglycinamide (R04144, EC 6.3.4.13). Catalysed by phosphoribosylamine--glycine ligase / phosphoribosylformylglycinamidine cyclo-ligase: VFPPC_07062.
Step 3: 5'-Phosphoribosylglycinamide => 5'-Phosphoribosyl-N-formylglycinamide. 10-Formyltetrahydrofolate + 5'-Phosphoribosylglycinamide <=> Tetrahydrofolate + 5'-Phosphoribosyl-N-formylglycinamide (R04325, EC 2.1.2.2). Catalysed by phosphoribosylglycinamide formyltransferase: VFPPC_00807.
Step 4: 5'-Phosphoribosyl-N-formylglycinamide => 2-(Formamido)-N1-(5'-phosphoribosyl)acetamidine. ATP + 5'-Phosphoribosyl-N-formylglycinamide + L-Glutamine + H2O <=> ADP + Orthophosphate + 2-(Formamido)-N1-(5'-phosphoribosyl)acetamidine + L-Glutamate (R04463, EC 6.3.5.3). Catalysed by phosphoribosylformylglycinamidine synthase: VFPPC_15633.
Step 5: 2-(Formamido)-N1-(5'-phosphoribosyl)acetamidine => Aminoimidazole ribotide. ATP + 2-(Formamido)-N1-(5'-phosphoribosyl)acetamidine <=> ADP + Orthophosphate + Aminoimidazole ribotide (R04208, EC 6.3.3.1). Catalysed by phosphoribosylamine--glycine ligase / phosphoribosylformylglycinamidine cyclo-ligase: VFPPC_07062.
Step 6: Aminoimidazole ribotide => 5-Carboxyamino-1-(5-phospho-D-ribosyl)imidazole. Reaction R07404.
Step 7: 5-Carboxyamino-1-(5-phospho-D-ribosyl)imidazole <=> 1-(5-Phospho-D-ribosyl)-5-amino-4-imidazolecarboxylate. Reaction R07405.
  Alternative to steps 6-7: Aminoimidazole ribotide <=> 1-(5-Phospho-D-ribosyl)-5-amino-4-imidazolecarboxylate. 1-(5-Phospho-D-ribosyl)-5-amino-4-imidazolecarboxylate <=> Aminoimidazole ribotide + CO2 (R04209, EC 4.1.1.21). Catalysed by phosphoribosylaminoimidazole carboxylase: VFPPC_01781.
Step 8: 1-(5-Phospho-D-ribosyl)-5-amino-4-imidazolecarboxylate <=> 1-(5'-Phosphoribosyl)-5-amino-4-(N-succinocarboxamide)-imidazole. ATP + 1-(5-Phospho-D-ribosyl)-5-amino-4-imidazolecarboxylate + L-Aspartate <=> ADP + Orthophosphate + 1-(5'-Phosphoribosyl)-5-amino-4-(N-succinocarboxamide)-imidazole (R04591, EC 6.3.2.6). Catalysed by phosphoribosylaminoimidazole-succinocarboxamide synthase: VFPPC_08606.
Step 9: 1-(5'-Phosphoribosyl)-5-amino-4-(N-succinocarboxamide)-imidazole <=> 1-(5'-Phosphoribosyl)-5-amino-4-imidazolecarboxamide. 1-(5'-Phosphoribosyl)-5-amino-4-(N-succinocarboxamide)-imidazole <=> Fumarate + 1-(5'-Phosphoribosyl)-5-amino-4-imidazolecarboxamide (R04559, EC 4.3.2.2). Catalysed by adenylosuccinate lyase: VFPPC_12920.
Step 10: 1-(5'-Phosphoribosyl)-5-amino-4-imidazolecarboxamide => 1-(5'-Phosphoribosyl)-5-formamido-4-imidazolecarboxamide. 10-Formyltetrahydrofolate + 1-(5'-Phosphoribosyl)-5-amino-4-imidazolecarboxamide <=> Tetrahydrofolate + 1-(5'-Phosphoribosyl)-5-formamido-4-imidazolecarboxamide (R04560, EC 2.1.2.3). Catalysed by phosphoribosylaminoimidazolecarboxamide formyltransferase / IMP cyclohydrolase: VFPPC_00511.
Step 11: 1-(5'-Phosphoribosyl)-5-formamido-4-imidazolecarboxamide <=> IMP. IMP + H2O <=> 1-(5'-Phosphoribosyl)-5-formamido-4-imidazolecarboxamide (R01127, EC 3.5.4.10). Catalysed by phosphoribosylaminoimidazolecarboxamide formyltransferase / IMP cyclohydrolase: VFPPC_00511.

[Adenine ribonucleotide biosynthesis, IMP => ADP,ATP (module M00049, complete in this genome)]
Step 1: IMP => N6-(1,2-Dicarboxyethyl)-AMP. GTP + IMP + L-Aspartate <=> GDP + Orthophosphate + N6-(1,2-Dicarboxyethyl)-AMP (R01135, EC 6.3.4.4). Catalysed by adenylosuccinate synthase: VFPPC_00950, VFPPC_12999.
Step 2: N6-(1,2-Dicarboxyethyl)-AMP => AMP. N6-(1,2-Dicarboxyethyl)-AMP <=> Fumarate + AMP (R01083, EC 4.3.2.2). Catalysed by adenylosuccinate lyase: VFPPC_12920.
Step 3: AMP <=> ADP. ATP + AMP <=> 2 ADP (R00127, EC 2.7.4.3). Catalysed by adenylate kinase: VFPPC_12997. Alternatively: Nucleoside triphosphate + AMP <=> NDP + ADP (R00333, EC 2.7.4.10). Catalysed by nucleoside-triphosphate--adenylate kinase: VFPPC_08781.
Step 4: ADP <=> ATP. ATP + NDP <=> ADP + Nucleoside triphosphate (R00331, EC 2.7.4.6). Catalysed by nucleoside-diphosphate kinase: VFPPC_13988.

[Guanine ribonucleotide biosynthesis, IMP => GDP,GTP (module M00050, complete in this genome)]
Step 1: IMP => Xanthosine 5'-phosphate. IMP + NAD+ + H2O <=> Xanthosine 5'-phosphate + NADH + H+ (R01130, EC 1.1.1.205). Catalysed by IMP dehydrogenase: VFPPC_08422.
Step 2: Xanthosine 5'-phosphate => GMP. ATP + Xanthosine 5'-phosphate + Ammonia <=> AMP + Diphosphate + GMP (R01230, EC 6.3.5.2). Catalysed by GMP synthase (glutamine-hydrolysing): VFPPC_15973. Alternatively: ATP + Xanthosine 5'-phosphate + L-Glutamine + H2O <=> AMP + Diphosphate + GMP + L-Glutamate (R01231, EC 6.3.5.2). Catalysed by GMP synthase (glutamine-hydrolysing): VFPPC_15973.
Step 3: GMP <=> GDP. ATP + GMP <=> ADP + GDP (R00332, EC 2.7.4.8). Catalysed by guanylate kinase: VFPPC_15266.
Step 4: GDP <=> GTP. ATP + GDP <=> ADP + GTP (R00330, EC 2.7.4.6). Catalysed by nucleoside-diphosphate kinase: VFPPC_13988.

[Deoxyribonucleotide biosynthesis, ADP/GDP/CDP/UDP => dATP/dGTP/dCTP/dUTP (module M00053, complete in this genome)]
Step 1: ADP => dADP. dADP + Thioredoxin disulfide + H2O <=> Thioredoxin + ADP (R02017, EC 1.17.4.1). Catalysed by ribonucleoside-diphosphate reductase subunit M1: VFPPC_15251; ribonucleoside-diphosphate reductase subunit M2: VFPPC_04478.
Step 2: dADP <=> dATP. ATP + dADP <=> ADP + dATP (R01137, EC 2.7.4.6). Catalysed by nucleoside-diphosphate kinase: VFPPC_13988.
Step 3: New starting compound: GDP => dGDP. dGDP + Thioredoxin disulfide + H2O <=> GDP + Thioredoxin (R02019, EC 1.17.4.1). Catalysed by ribonucleoside-diphosphate reductase subunit M1: VFPPC_15251; ribonucleoside-diphosphate reductase subunit M2: VFPPC_04478.
Step 4: dGDP <=> dGTP. ATP + dGDP <=> ADP + dGTP (R01857, EC 2.7.4.6). Catalysed by nucleoside-diphosphate kinase: VFPPC_13988.
Step 5: New starting compound: CDP => dCDP. dCDP + Thioredoxin disulfide + H2O <=> Thioredoxin + CDP (R02024, EC 1.17.4.1). Catalysed by ribonucleoside-diphosphate reductase subunit M1: VFPPC_15251; ribonucleoside-diphosphate reductase subunit M2: VFPPC_04478.
Step 6: dCDP => dCTP. ATP + dCDP <=> ADP + dCTP (R02326, EC 2.7.4.6). Catalysed by nucleoside-diphosphate kinase: VFPPC_13988.
Step 7: New starting compound: UDP => dUDP. dUDP + Thioredoxin disulfide + H2O <=> Thioredoxin + UDP (R02018, EC 1.17.4.1). Catalysed by ribonucleoside-diphosphate reductase subunit M1: VFPPC_15251; ribonucleoside-diphosphate reductase subunit M2: VFPPC_04478.
Step 8: dUDP => dUTP. ATP + dUDP <=> ADP + dUTP (R02331, EC 2.7.4.6). Catalysed by nucleoside-diphosphate kinase: VFPPC_13988.

[Adenine ribonucleotide degradation, AMP => Urate (module M00958, partly present)]
Step 1: AMP => IMP. AMP + H2O <=> IMP + Ammonia (R00181, EC 3.5.4.6). Catalysed by AMP deaminase: VFPPC_16165.
Step 2: IMP => Inosine. IMP + H2O <=> Inosine + Orthophosphate (R01126, EC 3.1.3.5, 3.1.3.99, 3.1.3.-). Catalysed by 5'/3'-nucleotidase: VFPPC_05350; IMP and pyridine-specific 5'-nucleotidase: VFPPC_04580.
Step 3: From the substrate of step 1: AMP => Adenosine. AMP + H2O <=> Adenosine + Orthophosphate (R00183, EC 3.1.3.5). Catalysed by 5'/3'-nucleotidase: VFPPC_05350.
Step 4: Adenosine => Inosine. Adenosine + H2O <=> Inosine + Ammonia (R01560, EC 3.5.4.4). Catalysed by adenosine deaminase: VFPPC_01360, VFPPC_16003; adenosine deaminase CECR1: VFPPC_01741, VFPPC_07296.
Step 5: Inosine <=> Hypoxanthine. Reaction R01863.
Step 6: Hypoxanthine => Xanthine. Hypoxanthine + NAD+ + H2O <=> Xanthine + NADH + H+ (R01768, EC 1.17.1.4). Catalysed by xanthine dehydrogenase/oxidase: VFPPC_02091. Alternatively: Hypoxanthine + Oxygen + H2O <=> Xanthine + Hydrogen peroxide (R01769, EC 1.17.3.2). Catalysed by xanthine dehydrogenase/oxidase: VFPPC_02091.
Step 7: Xanthine => Urate. Xanthine + NAD+ + H2O <=> Urate + NADH + H+ (R02103, EC 1.17.1.4). Catalysed by xanthine dehydrogenase/oxidase: VFPPC_02091. Alternatively: Xanthine + H2O + Oxygen <=> Urate + Hydrogen peroxide (R02107, EC 1.17.3.2). Catalysed by xanthine dehydrogenase/oxidase: VFPPC_02091.

[Purine degradation, xanthine => urea (module M00546, partly present)]
Step 1: Xanthine => Urate. Reaction R02103 (VFPPC_02091), as in step 7 of module M00958. Alternatively: Reaction R02107 (VFPPC_02091), as in step 7 of module M00958.
Step 2: Urate => 5-Hydroxyisourate. Urate + Oxygen + H2O <=> 5-Hydroxyisourate + Hydrogen peroxide (R02106, EC 1.7.3.3). Catalysed by urate oxidase: VFPPC_14369.
Step 3: 5-Hydroxyisourate => 5-Hydroxy-2-oxo-4-ureido-2,5-dihydro-1H-imidazole-5-carboxylate. 5-Hydroxyisourate + H2O <=> 5-Hydroxy-2-oxo-4-ureido-2,5-dihydro-1H-imidazole-5-carboxylate (R06601, EC 3.5.2.17). Catalysed by 5-hydroxyisourate hydrolase: VFPPC_03075.
Step 4: 5-Hydroxy-2-oxo-4-ureido-2,5-dihydro-1H-imidazole-5-carboxylate => (S)-Allantoin. Reaction R06604.
Step 5: (S)-Allantoin <=> Allantoate. (S)-Allantoin + H2O <=> Allantoate (R02425, EC 3.5.2.5). Catalysed by allantoinase: VFPPC_04196.
Step 6: Allantoate <=> Urea. Reaction R02422.

[Guanine ribonucleotide degradation, GMP => Urate (module M00959, partly present)]
Step 1: GMP => Guanosine. GMP + H2O <=> Guanosine + Orthophosphate (R01227, EC 3.1.3.5). Catalysed by 5'/3'-nucleotidase: VFPPC_05350.
Step 2: Guanosine <=> Guanine. Reaction R02147.
Step 3: Guanine => Xanthine. Guanine + H2O <=> Xanthine + Ammonia (R01676, EC 3.5.4.3). Catalysed by guanine deaminase: VFPPC_10263, VFPPC_13491.
Step 4: Xanthine => Urate. Reaction R02103 (VFPPC_02091), as in step 7 of module M00958. Alternatively: Reaction R02107 (VFPPC_02091), as in step 7 of module M00958.

[Further reactions]
  D-Ribose 5-phosphate => 5-Phospho-alpha-D-ribose 1-diphosphate. ATP + D-Ribose 5-phosphate <=> AMP + 5-Phospho-alpha-D-ribose 1-diphosphate (R01049, EC 2.7.6.1). Catalysed by ribose-phosphate pyrophosphokinase: VFPPC_01032, VFPPC_07104, VFPPC_13125.
  1-(5'-Phosphoribosyl)-5-amino-4-imidazolecarboxamide <=> 5-Amino-4-imidazolecarboxyamide. 1-(5'-Phosphoribosyl)-5-amino-4-imidazolecarboxamide + Diphosphate <=> 5-Amino-4-imidazolecarboxyamide + 5-Phospho-alpha-D-ribose 1-diphosphate (R04378, EC 2.4.2.7). Catalysed by adenine phosphoribosyltransferase: VFPPC_04622.
  Adenine => Hypoxanthine. Adenine + H2O <=> Hypoxanthine + Ammonia (R01244, EC 3.5.4.2). Catalysed by adenine deaminase: VFPPC_02099.
  dAMP <=> dADP. ATP + dAMP <=> ADP + dADP (R01547, EC 2.7.4.3). Catalysed by adenylate kinase: VFPPC_12997.
  dAMP <=> Deoxyadenosine. dAMP + H2O <=> Deoxyadenosine + Orthophosphate (R02088, EC 3.1.3.5, 3.1.3.89). Catalysed by 5'/3'-nucleotidase: VFPPC_05350; 5'-deoxynucleotidase: VFPPC_07631.
  Deoxyadenosine => Deoxyinosine. Deoxyadenosine + H2O <=> Deoxyinosine + Ammonia (R02556, EC 3.5.4.4). Catalysed by adenosine deaminase: VFPPC_01360, VFPPC_16003; adenosine deaminase CECR1: VFPPC_01741, VFPPC_07296.
  Adenine => 8-Hydroxyadenine. Adenine + NAD+ + H2O <=> 8-Hydroxyadenine + NADH + H+ (R12987, EC 1.17.1.4). Catalysed by xanthine dehydrogenase/oxidase: VFPPC_02091.
  8-Hydroxyadenine => 2,8-Dihydroxyadenine. 8-Hydroxyadenine + NAD+ + H2O <=> 2,8-Dihydroxyadenine + NADH + H+ (R12988, EC 1.17.1.4). Catalysed by xanthine dehydrogenase/oxidase: VFPPC_02091.
  8-Hydroxyadenine => 2,8-Dihydroxyadenine. 8-Hydroxyadenine + H2O + Oxygen <=> 2,8-Dihydroxyadenine + Hydrogen peroxide (R12990, EC 1.17.3.2). Catalysed by xanthine dehydrogenase/oxidase: VFPPC_02091.
  Adenine => 8-Hydroxyadenine. Adenine + H2O + Oxygen <=> 8-Hydroxyadenine + Hydrogen peroxide (R12989, EC 1.17.3.2). Catalysed by xanthine dehydrogenase/oxidase: VFPPC_02091.
  AMP <=> Adenine. AMP + Diphosphate <=> Adenine + 5-Phospho-alpha-D-ribose 1-diphosphate (R00190, EC 2.4.2.7). Catalysed by adenine phosphoribosyltransferase: VFPPC_04622.
  Adenosine <=> AMP. ATP + Adenosine <=> ADP + AMP (R00185, EC 2.7.1.20). Catalysed by adenosine kinase: VFPPC_15578.
  Xanthosine 5'-phosphate => Xanthosine. Xanthosine 5'-phosphate + H2O <=> Xanthosine + Orthophosphate (R02719, EC 3.1.3.5). Catalysed by 5'/3'-nucleotidase: VFPPC_05350.
  (S)-Ureidoglycine => (S)-Ureidoglycolate. (S)-Ureidoglycine + H2O <=> (S)-Ureidoglycolate + Ammonia (R05554, EC 3.5.3.26). Catalysed by (S)-ureidoglycine aminohydrolase: VFPPC_06683.
  (S)-Ureidoglycolate <=> Urea + Glyoxylate. (S)-Ureidoglycolate <=> Glyoxylate + Urea (R00776, EC 4.3.2.3). Catalysed by ureidoglycolate lyase: VFPPC_07243.
  Urea => HCO3- + Ammonia. Urea + 2 H2O <=> HCO3- + 2 Ammonia (R13420, EC 3.5.1.5). Catalysed by urease: VFPPC_04616.
  ADP => P1,P4-Bis(5'-adenosyl)tetraphosphate. ADP + ATP <=> Orthophosphate + P1,P4-Bis(5'-adenosyl)tetraphosphate (R00126, EC 2.7.7.53). Catalysed by sulfate adenylyltransferase (ADP) / ATP adenylyltransferase: VFPPC_02199.
  ATP => 3',5'-Cyclic AMP. ATP <=> 3',5'-Cyclic AMP + Diphosphate (R00089, EC 4.6.1.1). Catalysed by adenylate cyclase: VFPPC_09189.
  dGTP => dGMP. dGTP + H2O <=> dGMP + Diphosphate (R01855, EC 3.6.1.-). Catalysed by XTP/dITP diphosphohydrolase: VFPPC_16490.
  dGMP <=> Deoxyguanosine. dGMP + H2O <=> Deoxyguanosine + Orthophosphate (R01968, EC 3.1.3.5, 3.1.3.89). Catalysed by 5'/3'-nucleotidase: VFPPC_05350; 5'-deoxynucleotidase: VFPPC_07631.
  dGMP <=> dGDP. ATP + dGMP <=> ADP + dGDP (R02090, EC 2.7.4.8). Catalysed by guanylate kinase: VFPPC_15266.
  N6-Succino-2-amino-2'-deoxyadenylate => dZMP. N6-Succino-2-amino-2'-deoxyadenylate <=> dZMP + Fumarate (R12851, EC 4.3.2.2). Catalysed by adenylosuccinate lyase: VFPPC_12920.
  dZMP => dZDP. dZMP + ATP <=> dZDP + ADP (R12852, EC 2.7.4.8). Catalysed by guanylate kinase: VFPPC_15266.
  dZDP => dZTP. dZDP + ATP <=> dZTP + ADP (R12853, EC 2.7.4.6). Catalysed by nucleoside-diphosphate kinase: VFPPC_13988.
  Guanosine 3'-diphosphate 5'-triphosphate <=> Guanosine 3',5'-bis(diphosphate). Guanosine 3'-diphosphate 5'-triphosphate + H2O <=> Guanosine 3',5'-bis(diphosphate) + Orthophosphate (R03409, EC 3.6.1.11). Catalysed by exopolyphosphatase: VFPPC_07589.
  GTP => 3',5'-Cyclic GMP. GTP <=> 3',5'-Cyclic GMP + Diphosphate (R00434, EC 4.6.1.1). Catalysed by adenylate cyclase: VFPPC_09189.
  P1,P3-Bis(5'-adenosyl) triphosphate => ADP. P1,P3-Bis(5'-adenosyl) triphosphate + H2O <=> ADP + AMP (R00187, EC 3.6.1.29). Catalysed by bis(5'-adenosyl)-triphosphatase: VFPPC_09058.
  IDP <=> ITP. ATP + IDP <=> ADP + ITP (R00722, EC 2.7.4.6). Catalysed by nucleoside-diphosphate kinase: VFPPC_13988.
  ITP => IMP. ITP + H2O <=> IMP + Diphosphate (R00720, EC 3.6.1.66). Catalysed by XTP/dITP diphosphohydrolase: VFPPC_16490.
  ADP-ribose => D-Ribose 5-phosphate. ADP-ribose + H2O <=> AMP + D-Ribose 5-phosphate (R01054, EC 3.6.1.13, 3.6.1.-). Catalysed by ADP-ribose diphosphatase: VFPPC_10107.
  ADP-ribose => alpha-D-Ribose 1-phosphate. ADP-ribose + H2O <=> alpha-D-Ribose 1-phosphate + AMP (R01885, EC 3.6.1.21). Catalysed by ADP-sugar diphosphatase: VFPPC_10106.
  alpha-D-Ribose 1-phosphate <=> D-Ribose 5-phosphate (R01057, EC 5.4.2.2). Catalysed by phosphoglucomutase: VFPPC_15095.
  XTP => Xanthosine 5'-phosphate. XTP + H2O <=> Xanthosine 5'-phosphate + Diphosphate (R02720, EC 3.6.1.66). Catalysed by XTP/dITP diphosphohydrolase: VFPPC_16490.
  dIDP <=> dITP. ATP + dIDP <=> ADP + dITP (R03530, EC 2.7.4.6). Catalysed by nucleoside-diphosphate kinase: VFPPC_13988.
  dITP => 2'-Deoxyinosine 5'-phosphate. dITP + H2O <=> 2'-Deoxyinosine 5'-phosphate + Diphosphate (R03531, EC 3.6.1.66). Catalysed by XTP/dITP diphosphohydrolase: VFPPC_16490.
  3'-AMP => Adenosine. 3'-AMP + H2O <=> Adenosine + Orthophosphate (R01562, EC 3.1.3.6). Catalysed by 5'/3'-nucleotidase: VFPPC_05350.
  Guanosine 3'-phosphate => Guanosine. Guanosine 3'-phosphate + H2O <=> Guanosine + Orthophosphate (R02148, EC 3.1.3.6). Catalysed by 5'/3'-nucleotidase: VFPPC_05350.
  Sulfate => Adenylyl sulfate. ATP + Sulfate <=> Diphosphate + Adenylyl sulfate (R00529, EC 2.7.7.4). Catalysed by sulfate adenylyltransferase: VFPPC_04607.
  Adenylyl sulfate => 3'-Phosphoadenylyl sulfate. ATP + Adenylyl sulfate <=> ADP + 3'-Phosphoadenylyl sulfate (R00509, EC 2.7.1.25). Catalysed by adenylylsulfate kinase: VFPPC_05510.
  Adenylyl sulfate => P1,P4-Bis(5'-adenosyl)tetraphosphate. Adenylyl sulfate + ATP <=> Sulfate + P1,P4-Bis(5'-adenosyl)tetraphosphate (R01618, EC 2.7.7.53). Catalysed by sulfate adenylyltransferase (ADP) / ATP adenylyltransferase: VFPPC_02199.

[Modules complete in this genome]
  De novo purine biosynthesis, PRPP + glutamine => IMP (M00048)
  Adenine ribonucleotide biosynthesis, IMP => ADP,ATP (M00049)
  Guanine ribonucleotide biosynthesis, IMP => GDP,GTP (M00050)
  Deoxyribonucleotide biosynthesis, ADP/GDP/CDP/UDP => dATP/dGTP/dCTP/dUTP (M00053)
  PRPP biosynthesis, ribose-5P => PRPP (M00005)
